A KEGG organism pathway
Organism: Triplophysa dalaica (Eukaryotes > Animals > Fishes > Cypriniformes)
Derived from the reference map by orthology, which does not show that the pathway is active here.

Reaction sequence 1:
(1) Palmitoyl-CoA => trans-Hexadec-2-enoyl-CoA. Palmitoyl-CoA + FAD <=> trans-Hexadec-2-enoyl-CoA + FADH2 (R01279, EC 1.3.3.6, 1.3.8.7, 1.3.8.8, 1.3.8.9). Catalysed by acyl-CoA oxidase: acox3 (130411303), acox1 (130417924); acyl-CoA dehydrogenase: 130417858, 130417871; long-chain-acyl-CoA dehydrogenase: acadl (130435501); very long chain acyl-CoA dehydrogenase: acadvl (130417368), 130419068.
(2) trans-Hexadec-2-enoyl-CoA <=> (S)-3-Hydroxyhexadecanoyl-CoA. (S)-3-Hydroxyhexadecanoyl-CoA <=> trans-Hexadec-2-enoyl-CoA + H2O (R04738, EC 4.2.1.17). Catalysed by enoyl-CoA hydratase: echs1 (130431726); enoyl-CoA hydratase / 3-hydroxyacyl-CoA dehydrogenase / 3,2-trans-enoyl-CoA isomerase: ehhadh (130427882); enoyl-CoA hydratase / long-chain 3-hydroxyacyl-CoA dehydrogenase: hadhaa (130434668), hadhab (130437285).
(3) (S)-3-Hydroxyhexadecanoyl-CoA <=> 3-Oxopalmitoyl-CoA. (S)-3-Hydroxyhexadecanoyl-CoA + NAD+ <=> 3-Oxopalmitoyl-CoA + NADH + H+ (R04737, EC 1.1.1.211, 1.1.1.35). Catalysed by 3-hydroxyacyl-CoA dehydrogenase: hadh (130412612); enoyl-CoA hydratase / 3-hydroxyacyl-CoA dehydrogenase / 3,2-trans-enoyl-CoA isomerase: ehhadh; enoyl-CoA hydratase / long-chain 3-hydroxyacyl-CoA dehydrogenase: hadhaa, hadhab.
(4) 3-Oxopalmitoyl-CoA <=> Tetradecanoyl-CoA + Acetyl-CoA. Tetradecanoyl-CoA + Acetyl-CoA <=> CoA + 3-Oxopalmitoyl-CoA (R03991, EC 2.3.1.16). Catalysed by acetyl-CoA acyltransferase 2: acaa2 (130406868); acetyl-CoA acyltransferase: hadhb (130434945); acetyl-CoA acyltransferase 1: acaa1 (130413367).
(5) Tetradecanoyl-CoA => trans-Tetradec-2-enoyl-CoA. Tetradecanoyl-CoA + FAD <=> trans-Tetradec-2-enoyl-CoA + FADH2 (R03990, EC 1.3.3.6, 1.3.8.7, 1.3.8.8, 1.3.8.9). Catalysed by acyl-CoA oxidase: acox3, acox1; acyl-CoA dehydrogenase: 130417858, 130417871; long-chain-acyl-CoA dehydrogenase: acadl; very long chain acyl-CoA dehydrogenase: acadvl, 130419068.
(6) trans-Tetradec-2-enoyl-CoA <=> (S)-3-Hydroxytetradecanoyl-CoA. (S)-3-Hydroxytetradecanoyl-CoA <=> trans-Tetradec-2-enoyl-CoA + H2O (R04740, EC 4.2.1.17). Catalysed by enoyl-CoA hydratase: echs1; enoyl-CoA hydratase / 3-hydroxyacyl-CoA dehydrogenase / 3,2-trans-enoyl-CoA isomerase: ehhadh; enoyl-CoA hydratase / long-chain 3-hydroxyacyl-CoA dehydrogenase: hadhaa, hadhab.
(7) (S)-3-Hydroxytetradecanoyl-CoA <=> 3-Oxotetradecanoyl-CoA. (S)-3-Hydroxytetradecanoyl-CoA + NAD+ <=> 3-Oxotetradecanoyl-CoA + NADH (R04739, EC 1.1.1.211, 1.1.1.35). Catalysed by 3-hydroxyacyl-CoA dehydrogenase: hadh; enoyl-CoA hydratase / 3-hydroxyacyl-CoA dehydrogenase / 3,2-trans-enoyl-CoA isomerase: ehhadh; enoyl-CoA hydratase / long-chain 3-hydroxyacyl-CoA dehydrogenase: hadhaa, hadhab.
(8) 3-Oxotetradecanoyl-CoA <=> Lauroyl-CoA + Acetyl-CoA. Lauroyl-CoA + Acetyl-CoA <=> CoA + 3-Oxotetradecanoyl-CoA (R03858, EC 2.3.1.16). Catalysed by acetyl-CoA acyltransferase 2: acaa2; acetyl-CoA acyltransferase: hadhb; acetyl-CoA acyltransferase 1: acaa1.
(9) Lauroyl-CoA => 2-trans-Dodecenoyl-CoA. Lauroyl-CoA + FAD <=> 2-trans-Dodecenoyl-CoA + FADH2 (R03857, EC 1.3.3.6, 1.3.8.7, 1.3.8.8). Catalysed by acyl-CoA oxidase: acox3, acox1; acyl-CoA dehydrogenase: 130417858, 130417871; long-chain-acyl-CoA dehydrogenase: acadl.
(10) 2-trans-Dodecenoyl-CoA <=> (S)-3-Hydroxydodecanoyl-CoA. (S)-3-Hydroxydodecanoyl-CoA <=> 2-trans-Dodecenoyl-CoA + H2O (R04170, EC 4.2.1.17). Catalysed by enoyl-CoA hydratase: echs1; enoyl-CoA hydratase / 3-hydroxyacyl-CoA dehydrogenase / 3,2-trans-enoyl-CoA isomerase: ehhadh; enoyl-CoA hydratase / long-chain 3-hydroxyacyl-CoA dehydrogenase: hadhaa, hadhab.
(11) (S)-3-Hydroxydodecanoyl-CoA <=> 3-Oxododecanoyl-CoA. (S)-3-Hydroxydodecanoyl-CoA + NAD+ <=> 3-Oxododecanoyl-CoA + NADH + H+ (R04741, EC 1.1.1.211, 1.1.1.35). Catalysed by 3-hydroxyacyl-CoA dehydrogenase: hadh; enoyl-CoA hydratase / 3-hydroxyacyl-CoA dehydrogenase / 3,2-trans-enoyl-CoA isomerase: ehhadh; enoyl-CoA hydratase / long-chain 3-hydroxyacyl-CoA dehydrogenase: hadhaa, hadhab.
(12) 3-Oxododecanoyl-CoA <=> Decanoyl-CoA + Acetyl-CoA. Decanoyl-CoA + Acetyl-CoA <=> CoA + 3-Oxododecanoyl-CoA (R04742, EC 2.3.1.16). Catalysed by acetyl-CoA acyltransferase 2: acaa2; acetyl-CoA acyltransferase: hadhb; acetyl-CoA acyltransferase 1: acaa1.
(13) Decanoyl-CoA => trans-Dec-2-enoyl-CoA. Decanoyl-CoA + FAD <=> trans-Dec-2-enoyl-CoA + FADH2 (R04754, EC 1.3.3.6, 1.3.8.7, 1.3.8.8). Catalysed by acyl-CoA oxidase: acox3, acox1; acyl-CoA dehydrogenase: 130417858, 130417871; long-chain-acyl-CoA dehydrogenase: acadl.
(14) trans-Dec-2-enoyl-CoA <=> (S)-Hydroxydecanoyl-CoA. (S)-Hydroxydecanoyl-CoA <=> trans-Dec-2-enoyl-CoA + H2O (R04744, EC 4.2.1.17). Catalysed by enoyl-CoA hydratase: echs1; enoyl-CoA hydratase / 3-hydroxyacyl-CoA dehydrogenase / 3,2-trans-enoyl-CoA isomerase: ehhadh; enoyl-CoA hydratase / long-chain 3-hydroxyacyl-CoA dehydrogenase: hadhaa, hadhab.
(15) (S)-Hydroxydecanoyl-CoA <=> 3-Oxodecanoyl-CoA. (S)-Hydroxydecanoyl-CoA + NAD+ <=> 3-Oxodecanoyl-CoA + NADH + H+ (R04743, EC 1.1.1.211, 1.1.1.35). Catalysed by 3-hydroxyacyl-CoA dehydrogenase: hadh; enoyl-CoA hydratase / 3-hydroxyacyl-CoA dehydrogenase / 3,2-trans-enoyl-CoA isomerase: ehhadh; enoyl-CoA hydratase / long-chain 3-hydroxyacyl-CoA dehydrogenase: hadhaa, hadhab.
(16) 3-Oxodecanoyl-CoA <=> Octanoyl-CoA + Acetyl-CoA. Octanoyl-CoA + Acetyl-CoA <=> CoA + 3-Oxodecanoyl-CoA (R03778, EC 2.3.1.16). Catalysed by acetyl-CoA acyltransferase 2: acaa2; acetyl-CoA acyltransferase: hadhb; acetyl-CoA acyltransferase 1: acaa1.
(17) Octanoyl-CoA => trans-Oct-2-enoyl-CoA. Octanoyl-CoA + FAD <=> trans-Oct-2-enoyl-CoA + FADH2 (R03777, EC 1.3.3.6, 1.3.8.7, 1.3.8.8). Catalysed by acyl-CoA oxidase: acox3, acox1; acyl-CoA dehydrogenase: 130417858, 130417871; long-chain-acyl-CoA dehydrogenase: acadl.
(18) trans-Oct-2-enoyl-CoA <=> (S)-3-Hydroxyoctanoyl-CoA. (S)-3-Hydroxyoctanoyl-CoA <=> trans-Oct-2-enoyl-CoA + H2O (R04746, EC 4.2.1.17). Catalysed by enoyl-CoA hydratase: echs1; enoyl-CoA hydratase / 3-hydroxyacyl-CoA dehydrogenase / 3,2-trans-enoyl-CoA isomerase: ehhadh; enoyl-CoA hydratase / long-chain 3-hydroxyacyl-CoA dehydrogenase: hadhaa, hadhab.
(19) (S)-3-Hydroxyoctanoyl-CoA <=> 3-Oxooctanoyl-CoA. (S)-3-Hydroxyoctanoyl-CoA + NAD+ <=> 3-Oxooctanoyl-CoA + NADH + H+ (R04745, EC 1.1.1.211, 1.1.1.35). Catalysed by 3-hydroxyacyl-CoA dehydrogenase: hadh; enoyl-CoA hydratase / 3-hydroxyacyl-CoA dehydrogenase / 3,2-trans-enoyl-CoA isomerase: ehhadh; enoyl-CoA hydratase / long-chain 3-hydroxyacyl-CoA dehydrogenase: hadhaa, hadhab.
(20) 3-Oxooctanoyl-CoA <=> Hexanoyl-CoA + Acetyl-CoA. Hexanoyl-CoA + Acetyl-CoA <=> CoA + 3-Oxooctanoyl-CoA (R04747, EC 2.3.1.16). Catalysed by acetyl-CoA acyltransferase 2: acaa2; acetyl-CoA acyltransferase: hadhb; acetyl-CoA acyltransferase 1: acaa1.
(21) Hexanoyl-CoA => trans-Hex-2-enoyl-CoA. Hexanoyl-CoA + FAD <=> trans-Hex-2-enoyl-CoA + FADH2 (R04751, EC 1.3.3.6, 1.3.8.1, 1.3.8.5, 1.3.8.7, 1.3.8.8). Catalysed by acyl-CoA oxidase: acox3, acox1; butyryl-CoA dehydrogenase: acads (130412262); acyl-CoA dehydrogenase: 130417858, 130417871; long-chain-acyl-CoA dehydrogenase: acadl; short-chain 2-methylacyl-CoA dehydrogenase: acadsb (130439040).
(22) trans-Hex-2-enoyl-CoA <=> (S)-Hydroxyhexanoyl-CoA. (S)-Hydroxyhexanoyl-CoA <=> trans-Hex-2-enoyl-CoA + H2O (R04749, EC 4.2.1.17). Catalysed by enoyl-CoA hydratase: echs1; enoyl-CoA hydratase / 3-hydroxyacyl-CoA dehydrogenase / 3,2-trans-enoyl-CoA isomerase: ehhadh; enoyl-CoA hydratase / long-chain 3-hydroxyacyl-CoA dehydrogenase: hadhaa, hadhab.
(23) (S)-Hydroxyhexanoyl-CoA <=> 3-Oxohexanoyl-CoA. (S)-Hydroxyhexanoyl-CoA + NAD+ <=> 3-Oxohexanoyl-CoA + NADH + H+ (R04748, EC 1.1.1.211, 1.1.1.35). Catalysed by 3-hydroxyacyl-CoA dehydrogenase: hadh; enoyl-CoA hydratase / 3-hydroxyacyl-CoA dehydrogenase / 3,2-trans-enoyl-CoA isomerase: ehhadh; enoyl-CoA hydratase / long-chain 3-hydroxyacyl-CoA dehydrogenase: hadhaa, hadhab.
(24) 3-Oxohexanoyl-CoA <=> Butanoyl-CoA + Acetyl-CoA. Acetyl-CoA + Butanoyl-CoA <=> CoA + 3-Oxohexanoyl-CoA (R01177, EC 2.3.1.16, 2.3.1.9). Catalysed by acetyl-CoA C-acetyltransferase: acat1 (130411703), acat2 (130434867); acetyl-CoA acyltransferase 2: acaa2; acetyl-CoA acyltransferase: hadhb; acetyl-CoA acyltransferase 1: acaa1.
(25) Butanoyl-CoA => Crotonoyl-CoA. Butanoyl-CoA + FAD <=> FADH2 + Crotonoyl-CoA (R01175, EC 1.3.3.6, 1.3.8.1, 1.3.8.7). Catalysed by acyl-CoA oxidase: acox3, acox1; butyryl-CoA dehydrogenase: acads; acyl-CoA dehydrogenase: 130417858, 130417871; short-chain 2-methylacyl-CoA dehydrogenase: acadsb.
(26) Crotonoyl-CoA <=> (S)-3-Hydroxybutanoyl-CoA. (S)-3-Hydroxybutanoyl-CoA <=> Crotonoyl-CoA + H2O (R03026, EC 4.2.1.17). Catalysed by enoyl-CoA hydratase: echs1; enoyl-CoA hydratase / 3-hydroxyacyl-CoA dehydrogenase / 3,2-trans-enoyl-CoA isomerase: ehhadh; enoyl-CoA hydratase / long-chain 3-hydroxyacyl-CoA dehydrogenase: hadhaa, hadhab.
(27) (S)-3-Hydroxybutanoyl-CoA <=> Acetoacetyl-CoA. (S)-3-Hydroxybutanoyl-CoA + NAD+ <=> Acetoacetyl-CoA + NADH + H+ (R01975, EC 1.1.1.35). Catalysed by 3-hydroxyacyl-CoA dehydrogenase: hadh; enoyl-CoA hydratase / 3-hydroxyacyl-CoA dehydrogenase / 3,2-trans-enoyl-CoA isomerase: ehhadh.
(28) Acetoacetyl-CoA <=> Acetyl-CoA. 2 Acetyl-CoA <=> CoA + Acetoacetyl-CoA (R00238, EC 2.3.1.16, 2.3.1.9). Catalysed by acetyl-CoA C-acetyltransferase: acat1, acat2; acetyl-CoA acyltransferase 2: acaa2; acetyl-CoA acyltransferase: hadhb; acetyl-CoA acyltransferase 1: acaa1.

Further reactions:
Hexadecanoic acid <=> Palmitoyl-CoA. ATP + Hexadecanoic acid + CoA <=> AMP + Palmitoyl-CoA + Diphosphate (R01280, EC 6.2.1.3). Catalysed by long-chain-fatty-acid---CoA ligase: acsl6 (130407444), acsl3b (130418095), acsl4b (130419473), acsl3a (130429027), acsl1b (130437717), acsl4a (130437952), acsl1a (130438598), acsl5 (130438829), acsl2 (130439865); long-chain-fatty-acid---CoA ligase: acsbg1 (130414162), 130418926, acsbg2 (130439980).
L-Palmitoylcarnitine => Palmitoyl-CoA. Palmitoyl-CoA + L-Carnitine <=> CoA + L-Palmitoylcarnitine (R01923, EC 2.3.1.21). Catalysed by carnitine O-palmitoyltransferase 1, liver isoform: 130413012, cpt1ab (130413913), cpt1a2b (130426509), cpt1aa (130427783), cpt1b (130435511); carnitine O-palmitoyltransferase 2: cpt2 (130407212).
Glutaryl-CoA => Crotonoyl-CoA. Glutaryl-CoA + FAD <=> FADH2 + Crotonoyl-CoA + CO2 (R02487, EC 1.3.8.6). Catalysed by glutaryl-CoA dehydrogenase: gcdha (130424196).
cis,cis-3,6-Dodecadienoyl-CoA <=> trans,cis-Lauro-2,6-dienoyl-CoA (R04756, EC 5.3.3.8). Catalysed by enoyl-CoA hydratase / 3-hydroxyacyl-CoA dehydrogenase / 3,2-trans-enoyl-CoA isomerase: ehhadh; Delta3-Delta2-enoyl-CoA isomerase: eci1 (130426717); Delta3-Delta2-enoyl-CoA isomerase: eci2 (130412820).
Primary alcohol <=> Aldehyde. Primary alcohol + NAD+ <=> Aldehyde + NADH + H+ (R00623, EC 1.1.1.1). Catalysed by S-(hydroxymethyl)glutathione dehydrogenase / alcohol dehydrogenase: 130431369, 130437642, adh5 (130437918).
Aldehyde <=> Fatty acid. Aldehyde + NAD+ + H2O <=> Fatty acid + NADH + H+ (R00631, EC 1.2.1.3). Catalysed by aldehyde dehydrogenase (NAD+): aldh3a2b (130408184), 130419073, aldh16a1 (130425852), aldh3a2a (130428987), aldh3a1 (130429161); aldehyde dehydrogenase family 9 member A1: aldh9a1b (130417688), aldh9a1a.1 (130439923); aldehyde dehydrogenase family 7 member A1: aldh7a1 (130411734).
Fatty acid => omega-Hydroxy fatty acid. Fatty acid + Oxygen + [Reduced NADPH---hemoprotein reductase] <=> omega-Hydroxy fatty acid + [Oxidized NADPH---hemoprotein reductase] + H2O (R01348, EC 1.14.14.80). Catalysed by long-chain fatty acid omega-monooxygenase: cyp2u1 (130412596).

Name of this pathway: Fatty acid degradation - Triplophysa dalaica
KEGG pathway tdw00071
Class: Metabolism > Lipid metabolism

Modules complete in this genome:
beta-Oxidation, acyl-CoA synthesis (M00086)
beta-Oxidation (M00087)
